Isopentenyl diphosphate biosynthesis via DXP pathway in Vescimonas fastidiosa

Class: Isoprenoid biosynthesis. Proteins placed by automatic annotation (unreviewed entries).

Sub-pathway: isopentenyl diphosphate from 1-deoxy-D-xylulose 5-phosphate
Step 1 of 6: 1-deoxy-D-xylulose-5-phosphate reductoisomerase (EC 1.1.1.267). Genes: dxr (MM35RIKEN_02060, A0A810PPV9)
  2-C-methyl-D-erythritol 4-phosphate + NADP(+) = 1-deoxy-D-xylulose 5-phosphate + NADPH + H(+) [RHEA:13717]
Step 2 of 6: 2-C-methyl-D-erythritol 4-phosphate cytidylyltransferase (EC 2.7.7.60). Genes: ispD (MM35RIKEN_10370, A0A810PX87)
  2-C-methyl-D-erythritol 4-phosphate + CTP + H(+) = 4-CDP-2-C-methyl-D-erythritol + diphosphate [RHEA:13429]
Step 3 of 6: 4-(cytidine 5'-diphospho)-2-C-methyl-D-erythritol kinase (EC 2.7.1.148). Genes: ispE (MM35RIKEN_05550, A0A810Q0T2)
  4-CDP-2-C-methyl-D-erythritol + ATP = 4-CDP-2-C-methyl-D-erythritol 2-phosphate + ADP + H(+) [RHEA:18437]
Step 4 of 6: 2-C-methyl-D-erythritol 2,4-cyclodiphosphate synthase (EC 4.6.1.12). Genes: ispF (MM35RIKEN_10360, A0A810PSR8)
  4-CDP-2-C-methyl-D-erythritol 2-phosphate = 2-C-methyl-D-erythritol 2,4-cyclic diphosphate + CMP [RHEA:23864]
Step 5 of 6: (E)-4-hydroxy-3-methylbut-2-enyl-diphosphate synthase (flavodoxin) (EC 1.17.7.3). Genes: ispG (MM35RIKEN_02080, A0A810PWB9)
  (2E)-4-hydroxy-3-methylbut-2-enyl diphosphate + oxidized [flavodoxin] + H2O + 2 H(+) = 2-C-methyl-D-erythritol 2,4-cyclic diphosphate + reduced [flavodoxin] [RHEA:43604]
Step 6 of 6: 4-hydroxy-3-methylbut-2-enyl diphosphate reductase (EC 1.17.7.4). Genes: ispH (MM35RIKEN_05280, A0A810PXB1)
  isopentenyl diphosphate + 2 oxidized [2Fe-2S]-[ferredoxin] + H2O = (2E)-4-hydroxy-3-methylbut-2-enyl diphosphate + 2 reduced [2Fe-2S]-[ferredoxin] + 2 H(+) [RHEA:24488]
  dimethylallyl diphosphate + 2 oxidized [2Fe-2S]-[ferredoxin] + H2O = (2E)-4-hydroxy-3-methylbut-2-enyl diphosphate + 2 reduced [2Fe-2S]-[ferredoxin] + 2 H(+) [RHEA:24825]
